Regulon: SapurV1A.0156s0200 targets
Species: Salix purpurea
Database: PlantRegMap
Method: promoter scan with the factor's binding motif, no further support

Genes with the motif in their promoter (235):
SapurV1A.0333s0340, SapurV1A.0801s0160, SapurV1A.1257s0110, SapurV1A.5138s0010, SapurV1A.0430s0140, SapurV1A.1300s0090, SapurV1A.3907s0020, SapurV1A.0043s0030, SapurV1A.0166s0510, SapurV1A.0261s0320, SapurV1A.0031s0430, SapurV1A.0394s0150, SapurV1A.2333s0030, SapurV1A.3510s0010, SapurV1A.0068s0490, SapurV1A.0618s0190, SapurV1A.0056s0270, SapurV1A.0604s0210, SapurV1A.0395s0010, SapurV1A.1089s0060, SapurV1A.0296s0050, SapurV1A.0575s0140, SapurV1A.0828s0060, SapurV1A.0004s1140, SapurV1A.0206s0390,
SapurV1A.1470s0010, SapurV1A.0006s0210, SapurV1A.0200s0030, SapurV1A.0192s0200, SapurV1A.0048s0650, SapurV1A.0186s0380, SapurV1A.0019s0640, SapurV1A.1360s0090, SapurV1A.0074s0310, SapurV1A.1079s0070, SapurV1A.1170s0060, SapurV1A.6989s0010, SapurV1A.1882s0020, SapurV1A.3073s0010, SapurV1A.0945s0030, SapurV1A.0038s0180, SapurV1A.0528s0040, SapurV1A.0238s0050, SapurV1A.0449s0020, SapurV1A.0063s0570, SapurV1A.0196s0170, SapurV1A.0749s0060, SapurV1A.0027s0830, SapurV1A.0321s0360, SapurV1A.0269s0150,
SapurV1A.0230s0270, SapurV1A.0036s0130, SapurV1A.0539s0180, SapurV1A.0071s0590, SapurV1A.0006s0710, SapurV1A.1242s0060, SapurV1A.0302s0120, SapurV1A.0499s0030, SapurV1A.0040s0320, SapurV1A.6199s0010, SapurV1A.0344s0060, SapurV1A.0102s0250, SapurV1A.0001s0400, SapurV1A.0860s0100, SapurV1A.0266s0340, SapurV1A.0872s0030, SapurV1A.0878s0200, SapurV1A.0330s0120, SapurV1A.0756s0020, SapurV1A.0544s0260, SapurV1A.0138s0010, SapurV1A.0828s0090, SapurV1A.0022s0230, SapurV1A.0239s0160, SapurV1A.0188s0280,
SapurV1A.0211s0260, SapurV1A.0024s0340, SapurV1A.0166s0500, SapurV1A.1141s0070, SapurV1A.0032s0470, SapurV1A.0508s0240, SapurV1A.1404s0010, SapurV1A.0088s0690, SapurV1A.0072s0580, SapurV1A.0016s1110, SapurV1A.0166s0350, SapurV1A.0030s0020, SapurV1A.0070s0410, SapurV1A.0034s0060, SapurV1A.0136s0140, SapurV1A.1278s0010, SapurV1A.3635s0010, SapurV1A.1113s0070, SapurV1A.0101s0130, SapurV1A.0220s0360, SapurV1A.0651s0040, SapurV1A.0323s0180, SapurV1A.0542s0150, SapurV1A.1355s0070, SapurV1A.0230s0260,
SapurV1A.0050s0460, SapurV1A.0010s0870, SapurV1A.0760s0080, SapurV1A.0211s0140, SapurV1A.1713s0050, SapurV1A.1543s0030, SapurV1A.3143s0020, SapurV1A.2325s0030, SapurV1A.1667s0020, SapurV1A.6065s0010, SapurV1A.2716s0020, SapurV1A.0687s0050, SapurV1A.1565s0060, SapurV1A.0321s0350, SapurV1A.0676s0120, SapurV1A.0097s0140, SapurV1A.0214s0020, SapurV1A.0500s0040, SapurV1A.4382s0010, SapurV1A.0142s0210, SapurV1A.0498s0210, SapurV1A.0273s0190, SapurV1A.0006s0910, SapurV1A.0162s0450, SapurV1A.2123s0020,
SapurV1A.0384s0050, SapurV1A.1446s0010, SapurV1A.0931s0060, SapurV1A.0345s0170, SapurV1A.3432s0020, SapurV1A.0026s0390, SapurV1A.1113s0030, SapurV1A.4030s0010, SapurV1A.0034s0710, SapurV1A.0404s0040, SapurV1A.0248s0220, SapurV1A.1178s0080, SapurV1A.0602s0130, SapurV1A.1084s0010, SapurV1A.0928s0150, SapurV1A.0380s0100, SapurV1A.1336s0050, SapurV1A.0044s0560, SapurV1A.0693s0150, SapurV1A.0061s0330, SapurV1A.1420s0040, SapurV1A.1673s0010, SapurV1A.5625s0010, SapurV1A.2182s0010, SapurV1A.0474s0080,
SapurV1A.0077s0260, SapurV1A.0182s0280, SapurV1A.0053s0080, SapurV1A.1500s0040, SapurV1A.0672s0180, SapurV1A.0102s0160, SapurV1A.4511s0010, SapurV1A.0024s0160, SapurV1A.0306s0260, SapurV1A.0855s0050, SapurV1A.2009s0010, SapurV1A.0064s0140, SapurV1A.0709s0010, SapurV1A.0402s0020, SapurV1A.0530s0040, SapurV1A.0027s0500, SapurV1A.0269s0090, SapurV1A.0107s0370, SapurV1A.0420s0260, SapurV1A.0719s0050, SapurV1A.1034s0090, SapurV1A.0259s0020, SapurV1A.1980s0040, SapurV1A.1258s0040, SapurV1A.0041s0050,
SapurV1A.0635s0180, SapurV1A.0279s0090, SapurV1A.0433s0090, SapurV1A.0152s0270, SapurV1A.0561s0300, SapurV1A.0717s0130, SapurV1A.1189s0020, SapurV1A.3070s0010, SapurV1A.1680s0010, SapurV1A.0758s0060, SapurV1A.2325s0020, SapurV1A.0091s0020, SapurV1A.1099s0040, SapurV1A.0142s0300, SapurV1A.0367s0080, SapurV1A.1854s0050, SapurV1A.0009s0970, SapurV1A.0009s0960, SapurV1A.0708s0080, SapurV1A.1012s0100, SapurV1A.0321s0340, SapurV1A.1028s0030, SapurV1A.1452s0050, SapurV1A.0030s0300, SapurV1A.0160s0150,
SapurV1A.0259s0030, SapurV1A.0729s0250, SapurV1A.1326s0030, SapurV1A.0384s0110, SapurV1A.0620s0030, SapurV1A.0630s0010, SapurV1A.0005s0900, SapurV1A.1567s0010, SapurV1A.0263s0200, SapurV1A.1616s0030, SapurV1A.0456s0260, SapurV1A.0009s0180, SapurV1A.0564s0060, SapurV1A.0656s0050, SapurV1A.0092s0410, SapurV1A.2272s0020, SapurV1A.0094s0070, SapurV1A.0451s0020, SapurV1A.0320s0060, SapurV1A.0019s0590, SapurV1A.3343s0020, SapurV1A.1121s0060, SapurV1A.0167s0390, SapurV1A.0742s0140, SapurV1A.0165s0010,
SapurV1A.0885s0040, SapurV1A.0193s0170, SapurV1A.0095s0030, SapurV1A.1174s0020, SapurV1A.0108s0110, SapurV1A.0284s0030, SapurV1A.0333s0370, SapurV1A.3083s0010, SapurV1A.0549s0060, SapurV1A.0136s0480
